Transport, extracellular in Enterobacter kobei
Subsystem of EMBL GEMs Enterobacter kobei, a genome-scale metabolic model of Enterobacter kobei. It holds 54 reactions and 43 genes.
The model file names no subsystems; reactions are grouped by the subsystem or pathway that their identifiers have in BiGG, VMH, KEGG or MetaCyc, so a group may be only a fragment of its pathway.

1. Acetaldehyde reversible transport
   Acetaldehyde [extracellular space] ⇌ Acetaldehyde [cytosol]
   Genes: none (spontaneous)

2. N-acetyl-D-mannosamine transport via PTS
   Phosphoenolpyruvate [cytosol] + N-Acetyl-D-mannosamine [extracellular space] → N-Acetyl-D-mannosamine 6-phosphate [cytosol] + Pyruvate [cytosol]
   Genes: WP_043017126.1 and WP_072568748.1 and WP_088218744.1 and WP_088218745.1 and WP_088220111.1

3. Adenine transport in via proton symport
   Adenine [extracellular space] + H+ [extracellular space] → Adenine [cytosol] + H+ [cytosol]
   Genes: WP_088221204.1

4. 2 oxoglutarate reversible transport via symport
   2-Oxoglutarate [extracellular space] + H+ [extracellular space] ⇌ 2-Oxoglutarate [cytosol] + H+ [cytosol]
   Genes: WP_088219522.1

5. L alanine reversible transport via proton symport
   L-Alanine [extracellular space] + H+ [extracellular space] ⇌ L-Alanine [cytosol] + H+ [cytosol]
   Genes: WP_088220574.1 or WP_088220727.1

6. Aspartate transport via proton symport (2 H)
   L-Aspartate [extracellular space] + 2 H+ [extracellular space] → L-Aspartate [cytosol] + 2 H+ [cytosol]
   Genes: WP_088222341.1

7. L-asparate transport via proton symport (3 H)
   L-Aspartate [extracellular space] + 3 H+ [extracellular space] → L-Aspartate [cytosol] + 3 H+ [cytosol]
   Genes: WP_088218880.1

8. Lysine/Cadaverine antiporter
   1,5-Diaminopentane [cytosol] + H+ [extracellular space] + L-Lysine [extracellular space] → H+ [cytosol] + L-Lysine [cytosol] + 1,5-Diaminopentane [extracellular space]
   Genes: WP_088220514.1

9. Choline transport via proton symport
   Choline [extracellular space] + H+ [extracellular space] ⇌ Choline [cytosol] + H+ [cytosol]

10. CO2 transporter via diffusion
   CO2 [extracellular space] ⇌ CO2 [cytosol]
   Genes: none (spontaneous)

11. Deoxyadenosine transport in via proton symport
   Deoxyadenosine [extracellular space] + H+ [extracellular space] → Deoxyadenosine [cytosol] + H+ [cytosol]
   Genes: WP_088220095.1

12. Deoxycytidine transport in via proton symport
   Deoxycytidine [extracellular space] + H+ [extracellular space] → Deoxycytidine [cytosol] + H+ [cytosol]
   Genes: WP_088220095.1

13. D lactate transport via proton symport
   H+ [extracellular space] + D-Lactate [extracellular space] ⇌ H+ [cytosol] + D-Lactate [cytosol]
   Genes: WP_088221165.1

14. Deoxyuridine transport in via proton symport
   Deoxyuridine [extracellular space] + H+ [extracellular space] → Deoxyuridine [cytosol] + H+ [cytosol]
   Genes: WP_088220095.1

15. Fructose transport via PEP:Pyr PTS (f6p generating)
   Phosphoenolpyruvate [cytosol] + D-Fructose [extracellular space] → D-Fructose 6-phosphate [cytosol] + Pyruvate [cytosol]
   Genes: WP_043017126.1 and WP_072568748.1 and WP_088218744.1 and WP_088218745.1 and WP_088220111.1

16. Fumarate transport via proton symport (2 H)
   Fumarate [extracellular space] + 2 H+ [extracellular space] → Fumarate [cytosol] + 2 H+ [cytosol]
   Genes: WP_088222341.1

17. Fumarate transport via proton symport (3 H)
   Fumarate [extracellular space] + 3 H+ [extracellular space] → Fumarate [cytosol] + 3 H+ [cytosol]
   Genes: WP_088218880.1 or WP_088220399.1

18. D-glucose transport in via proton symport
   D-Glucose [extracellular space] + H+ [extracellular space] → D-Glucose [cytosol] + H+ [cytosol]
   Genes: WP_088220770.1

19. Glyceraldehyde facilitated diffusion
   D-Glyceraldehyde [extracellular space] ⇌ D-Glyceraldehyde [cytosol]
   Genes: WP_088222136.1

20. Glycolate transport via proton symport, reversible
   Glycolate [extracellular space] + H+ [extracellular space] ⇌ Glycolate [cytosol] + H+ [cytosol]
   Genes: WP_088221165.1

21. Glycerol transport via channel
   Glycerol [cytosol] ⇌ Glycerol [extracellular space]
   Genes: WP_088222136.1

22. Glycine reversible transport via proton symport
   Glycine [extracellular space] + H+ [extracellular space] ⇌ Glycine [cytosol] + H+ [cytosol]
   Genes: WP_088220574.1 or WP_088220727.1

23. Guanine reversible transport via proton symport
   Guanine [extracellular space] + H+ [extracellular space] → Guanine [cytosol] + H+ [cytosol]
   Genes: WP_088221204.1

24. H2O transport via diffusion
   H2O [extracellular space] ⇌ H2O [cytosol]
   Genes: WP_088218524.1 (can also be spontaneous)

25. H2St
   Hydrogen sulfide [extracellular space] ⇌ Hydrogen sulfide [cytosol]
   Genes: none (spontaneous)

26. Indole transport via proton symport, reversible
   H+ [extracellular space] + Indole [extracellular space] ⇌ H+ [cytosol] + Indole [cytosol]
   Genes: WP_088221703.1

27. Potassium reversible transport  via proton symport
   H+ [extracellular space] + Potassium [extracellular space] → H+ [cytosol] + Potassium [cytosol]
   Genes: WP_088222315.1

28. Lactose transport via proton symport
   H+ [extracellular space] + Lactose [extracellular space] ⇌ H+ [cytosol] + Lactose [cytosol]
   Genes: WP_088221856.1

29. L lactate reversible transport via proton symport
   H+ [extracellular space] + L-Lactate [extracellular space] ⇌ H+ [cytosol] + L-Lactate [cytosol]
   Genes: WP_088221165.1

30. L lysine reversible transport via proton symport
   H+ [extracellular space] + L-Lysine [extracellular space] → H+ [cytosol] + L-Lysine [cytosol]
   Genes: WP_088219195.1

31. Malate transport via proton symport (2 H)
   2 H+ [extracellular space] + L-Malate [extracellular space] → 2 H+ [cytosol] + L-Malate [cytosol]
   Genes: WP_088222341.1

32. Malate transport via proton symport (3 H)
   3 H+ [extracellular space] + L-Malate [extracellular space] → 3 H+ [cytosol] + L-Malate [cytosol]
   Genes: WP_088218880.1

33. Maltopentaose transport via ABC system
   ATP [cytosol] + H2O [cytosol] + Maltopentaose [extracellular space] → ADP [cytosol] + H+ [cytosol] + Maltopentaose [cytosol] + Phosphate [cytosol]
   Genes: WP_088220437.1 and WP_088220438.1 and WP_088220439.1 and WP_088220440.1 and WP_088220441.1

34. Maltotetraose transport via ABC system, EC 3.6.3
   ATP [cytosol] + H2O [cytosol] + Maltotetraose [extracellular space] → ADP [cytosol] + H+ [cytosol] + Maltotetraose [cytosol] + Phosphate [cytosol]
   Genes: WP_088220437.1 and WP_088220438.1 and WP_088220439.1 and WP_088220440.1 and WP_088220441.1

35. Sodium proton antiporter  HNA is 11
   Sodium [cytosol] + H+ [extracellular space] → H+ [cytosol] + Sodium [extracellular space]
   Genes: WP_088218674.1 or WP_088218722.1 or WP_088219906.1 or WP_088220473.1

36. Ammonia reversible transport
   Ammonium [extracellular space] ⇌ Ammonium [cytosol]
   Genes: WP_088220217.1 (can also be spontaneous)

37. NMN permease
   NMN [extracellular space] → NMN [cytosol]
   Genes: WP_088219933.1

38. O2 transport  diffusion
   O2 [extracellular space] ⇌ O2 [cytosol]
   Genes: none (spontaneous)

39. Phosphate reversible transport via symport
   H+ [extracellular space] + Phosphate [extracellular space] ⇌ H+ [cytosol] + Phosphate [cytosol]
   Genes: WP_088221079.1

40. Pantothenate sodium symporter
   Sodium [extracellular space] + (R)-Pantothenate [extracellular space] ⇌ Sodium [cytosol] + (R)-Pantothenate [cytosol]
   Genes: WP_088221630.1

41. L proline reversible transport via proton symport
   H+ [extracellular space] + L-Proline [extracellular space] ⇌ H+ [cytosol] + L-Proline [cytosol]
   Genes: WP_088220496.1

42. Na+/Proline-L symporter
   Sodium [extracellular space] + L-Proline [extracellular space] → Sodium [cytosol] + L-Proline [cytosol]
   Genes: WP_088219701.1

43. Putrescine/ornithine antiporter
   Ornithine [cytosol] + Putrescine [extracellular space] ⇌ Putrescine [cytosol] + Ornithine [extracellular space]
   Genes: WP_088219707.1

44. Putrescine transport in via proton symport, reversible
   H+ [extracellular space] + Putrescine [extracellular space] → H+ [cytosol] + Putrescine [cytosol]
   Genes: WP_088219707.1

45. L-serine via sodium symport
   Sodium [extracellular space] + L-Serine [extracellular space] → Sodium [cytosol] + L-Serine [cytosol]
   Genes: WP_088221747.1

46. SO4t4 2
   2 Sodium [extracellular space] + Sulfate [extracellular space] → 2 Sodium [cytosol] + Sulfate [cytosol]
   Genes: WP_088219278.1

47. Spermidine transport out via proton antiport
   Spermidine [cytosol] + H+ [extracellular space] → H+ [cytosol] + Spermidine [extracellular space]
   Genes: WP_088219680.1

48. L-threonine  via sodium symport
   Sodium [extracellular space] + L-Threonine [extracellular space] → Sodium [cytosol] + L-Threonine [cytosol]
   Genes: WP_088221747.1

49. Urea transport via facilitate diffusion
   Urea [extracellular space] ⇌ Urea [cytosol]
   Genes: WP_088222136.1

50. Uridine transport in via proton symport
   H+ [extracellular space] + Uridine [extracellular space] → H+ [cytosol] + Uridine [cytosol]
   Genes: WP_088220095.1 or WP_088220101.1

51. Xanthosine transport in via proton symport
   H+ [extracellular space] + Xanthosine [extracellular space] ⇌ H+ [cytosol] + Xanthosine [cytosol]
   Genes: WP_088220101.1

52. Citrate transport via succinate antiport
   Succinate [cytosol] + Citrate [extracellular space] → Citrate [cytosol] + Succinate [extracellular space]
   Genes: WP_088222142.1

53. Succinate transport via proton symport (2 H)
   2 H+ [extracellular space] + Succinate [extracellular space] → 2 H+ [cytosol] + Succinate [cytosol]
   Genes: WP_088222341.1

54. Succintate transport via proton symport (3 H)
   3 H+ [extracellular space] + Succinate [extracellular space] → 3 H+ [cytosol] + Succinate [cytosol]
   Genes: WP_088218880.1